Organism: Streptococcus pneumoniae Taiwan19F-14
Source: SPNE487213Cyc 17.0 (computationally predicted pathway/genome database)

Steps:
1. H+ + 2 pyruvate => (S)-2-acetolactate + CO2 (EC 2.2.1.6)
   enzyme: acetolactate synthase 3 regulatory subunit, encoded by ilvH (SPT_0482); located in cytoplasm
   enzyme: acetolactate synthase catalytic subunit, encoded by ilvB (SPT_0481); located in cytoplasm
2. H+ + (S)-2-acetolactate => (R)-acetoin + CO2 (EC 4.1.1.5)
   enzyme: alpha-acetolactate decarboxylase, encoded by SPT_0882; located in cytoplasm

Genes (3): ilvH, ilvB, SPT_0882

The pathway described above is: (R)-acetoin biosynthesis II

Identifier: PWY-5939
Synonyms: D-acetoin biosynthesis II
Pathway class: Acetoin Biosynthesis
Evidence: computational
